Phospholipid biosynthesis I

Organism: Triticum timopheevii subsp. timopheevii
Source: Plant Reactome R-TTI-1119402; GO: phospholipid biosynthetic process (GO:0008654)

Inferred computationally, by protein orthology, from the curated rice pathway; names of forms and residue numbers follow that pathway's proteins.

Part of: Fatty acid and lipid metabolism

Steps, following the curated links (steps without a link are placed after those that make their inputs):

Reaction 1: G3P from DHAP
Equation: DHAP + H+ + NAD(P)H => G3P + NAD(P)+
Takes place in: cytosol
Where:
  DHAP = glycerone phosphate(2-)
  G3P = sn-glycerol 3-phosphate(2-)

Reaction 2: DHAP from G3P
Equation: G3P [chloroplast stroma] + NAD+ [chloroplast] => DHAP [chloroplast] + NADH [chloroplast] + H+ [chloroplast]

Reaction 3: G3P from DHAP
Equation: H+ [chloroplast] + NADH [chloroplast] + DHAP [chloroplast] => G3P [chloroplast stroma] + NAD+ [chloroplast]
Enzyme or catalyst: Homologues of Glycerol-3-phosphate dehydrogenase [chloroplast stroma], glycerol-3-phosphate dehydrogenase [NAD(P)+] activity (EC 1.1.1.94)
Where:
  Homologues of Glycerol-3-phosphate dehydrogenase = any of Tritim_EIv0.3_0752940, Tritim_EIv0.3_0889940

Reaction 4: Synthesis of 1-acyl-sn-glycerol-3-phosphate
Equation: G3P + acyl-CoA => 1-acyl LPA + CoA-SH
Takes place in: cytosol
Enzyme or catalyst: Homologues of Glycerol-3-phosphate-O-acyltransferase [endoplasmic reticulum membrane], glycerol-3-phosphate O-acyltransferase activity (EC 2.3.1.15)
Where:
  1-acyl LPA = 1-acyl-sn-glycerol 3-phosphate
  CoA-SH = coenzyme A(4-)
  Homologues of Glycerol-3-phosphate-O-acyltransferase = any of Tritim_EIv0.3_0369870, Tritim_EIv0.3_0232790

Reaction 5: Synthesis of phosphatidic acid
Equation: 1-acyl LPA + acyl-CoA => PA + CoA-SH
Takes place in: cytosol
Enzyme or catalyst: Homologues of 1-acylglycerol-3-phosphate acyltransferase [endoplasmic reticulum membrane], 1-acylglycerol-3-phosphate O-acyltransferase activity (EC 2.3.1.51)
Where:
  PA = phosphatidate(2-)
  Homologues of 1-acylglycerol-3-phosphate acyltransferase = any of Tritim_EIv0.3_1059570, Tritim_EIv0.3_0937040
Leads to: step 6

Reaction 6: CDP-DAG synthesis
Equation: CTP [cytosol] + PA [cytosol] => CDP-DAG [endoplasmic reticulum membrane] + PPi [cytosol]
Enzyme or catalyst: Homologues of phosphatidate cytidylyltransferase [endoplasmic reticulum membrane], phosphatidate cytidylyltransferase activity (EC 2.7.7.41)
Where:
  CDP-DAG = CDP-diacylglycerol(2-)
  Homologues of phosphatidate cytidylyltransferase = any of Tritim_EIv0.3_1167780, Tritim_EIv0.3_0625520, Tritim_EIv0.3_0522970, Tritim_EIv0.3_0005220
Leads to: step 7
Leads on, in another pathway, to: CDP-diacylglycerol+glycerol-3-phosphate-->phosphatidylglycerol phosphate+CMP (in Cardiolipin biosynthesis)

Reaction 7: Synthesis of phosphatidylserine
Equation: L-Ser [cytosol] + CDP-DAG [endoplasmic reticulum membrane] => CMP [cytosol] + PS [endoplasmic reticulum membrane]
Enzyme or catalyst: Homologues of CDP-DAG-serine O-phosphatidyltransferase [endoplasmic reticulum membrane], CDP-diacylglycerol-serine O-phosphatidyltransferase activity (EC 2.7.8.8)
Where:
  L-Ser = L-serine zwitterion
  CMP = cytidine 5'-monophosphate(2-)
  PS = 3-sn-phosphatidyl-L-serine
  Homologues of CDP-DAG-serine O-phosphatidyltransferase = any of Tritim_EIv0.3_0171210, Tritim_EIv0.3_0085020, Tritim_EIv0.3_0171200

Reaction 8: Decarboxylation of phosphatidylserine
Equation: PS [mitochondrial inner membrane] => PE [mitochondrial inner membrane] + CO2 [mitochondrial matrix]
Enzyme or catalyst: Phosphatidylserine decarboxylase [mitochondrial inner membrane], phosphatidylserine decarboxylase activity (EC 4.1.1.65)
Where:
  PE = phosphatidylethanolamine zwitterion
  Phosphatidylserine decarboxylase = any of Homologues of Phosphatidylserine decarboxylase
  Homologues of Phosphatidylserine decarboxylase = any of Tritim_EIv0.3_1028280, Tritim_EIv0.3_0909230

Reaction 9: Synthesis of 1-acyl-sn-glycerol-3-phosphate
Equation: acyl-CoA [chloroplast stroma] + G3P [chloroplast stroma] => 1-acyl-sn-glycerol-3-phosphate [chloroplast envelope] + CoA-SH [chloroplast stroma]
Enzyme or catalyst: Homologues of Glycerol-3-phosphate-O-acyltransferase [chloroplast stroma], glycerol-3-phosphate O-acyltransferase activity (EC 2.3.1.15)

Reaction 10: Synthesis of phosphatidic acid
Equation: 1-acyl-sn-glycerol-3-phosphate [chloroplast envelope] + acyl-CoA [chloroplast stroma] => PA [chloroplast envelope] + CoA-SH [chloroplast stroma]
Enzyme or catalyst: Homologues of 1-acylglycerol-3-phosphate acyltransferase [chloroplast envelope], 1-acylglycerol-3-phosphate O-acyltransferase activity (EC 2.3.1.51)

Reaction 11: DHAP from G3P
Equation: G3P + NAD(P)+ => DHAP + H+ + NAD(P)H
Takes place in: cytosol
Enzyme or catalyst: Homologues of Glycerol-3-phosphate dehydrogenase, glycerol-3-phosphate dehydrogenase [NAD(P)+] activity (EC 1.1.1.94)

Participating genes (23): Tritim_EIv0.3_0005220, Tritim_EIv0.3_0041650, Tritim_EIv0.3_0047490, Tritim_EIv0.3_0085020, Tritim_EIv0.3_0126600, Tritim_EIv0.3_0131510, Tritim_EIv0.3_0171200, Tritim_EIv0.3_0171210, Tritim_EIv0.3_0232790, Tritim_EIv0.3_0369870, Tritim_EIv0.3_0522970, Tritim_EIv0.3_0625520, Tritim_EIv0.3_0672620, Tritim_EIv0.3_0678780, Tritim_EIv0.3_0752940, Tritim_EIv0.3_0803650, Tritim_EIv0.3_0809740, Tritim_EIv0.3_0889940, Tritim_EIv0.3_0909230, Tritim_EIv0.3_0937040, Tritim_EIv0.3_1028280, Tritim_EIv0.3_1059570, Tritim_EIv0.3_1167780